Regulon: Bostr.26833s0076 targets
Species: Boechera stricta
Database: PlantRegMap
Method: promoter motif matches that lie in conserved elements or pass the FunTFBS conservation filter

Targets with a functional binding site (FunTFBS) (522):
Bostr.0124s0067, Bostr.0124s0165, Bostr.0124s0172, Bostr.0556s0091, Bostr.0556s0118, Bostr.0556s0119, Bostr.0556s0122, Bostr.0556s0125, Bostr.0556s0235, Bostr.0556s0269, Bostr.0556s0320, Bostr.0556s0328, Bostr.0556s0414, Bostr.0556s0415, Bostr.0556s0585, Bostr.0556s0776, Bostr.0556s0777, Bostr.0568s0021, Bostr.0568s0036, Bostr.0568s0045, Bostr.0568s0066, Bostr.0568s0094, Bostr.0568s0107, Bostr.0568s0139, Bostr.0568s0144,
Bostr.0568s0146, Bostr.0568s0179, Bostr.0568s0182, Bostr.0568s0238, Bostr.0568s0239, Bostr.0568s0265, Bostr.0568s0320, Bostr.0568s0333, Bostr.0568s0477, Bostr.0568s0478, Bostr.0597s0015, Bostr.0597s0041, Bostr.0597s0100, Bostr.0597s0103, Bostr.0597s0111, Bostr.0597s0171, Bostr.0597s0176, Bostr.0697s0054, Bostr.0697s0059, Bostr.0697s0069, Bostr.0697s0071, Bostr.0697s0118, Bostr.10040s0008, Bostr.10040s0029, Bostr.10040s0205,
Bostr.10040s0212, Bostr.10040s0213, Bostr.10040s0299, Bostr.10064s0013, Bostr.10199s0128, Bostr.10273s0013, Bostr.10273s0109, Bostr.10273s0216, Bostr.10273s0231, Bostr.10273s0248, Bostr.10273s0293, Bostr.10273s0320, Bostr.10273s0321, Bostr.10273s0333, Bostr.10273s0373, Bostr.10273s0400, Bostr.10273s0424, Bostr.10273s0431, Bostr.10273s0459, Bostr.10273s0462, Bostr.10689s0037, Bostr.10689s0064, Bostr.11568s0048, Bostr.11774s0005, Bostr.11793s0004,
Bostr.11793s0103, Bostr.12302s0007, Bostr.12645s0039, Bostr.12659s0009, Bostr.12659s0010, Bostr.12659s0020, Bostr.12659s0034, Bostr.12659s0049, Bostr.12659s0219, Bostr.12659s0284, Bostr.12659s0295, Bostr.12659s0373, Bostr.12659s0374, Bostr.12659s0385, Bostr.13083s0047, Bostr.13129s0021, Bostr.13129s0061, Bostr.13129s0062, Bostr.13129s0107, Bostr.13129s0115, Bostr.13129s0148, Bostr.13129s0353, Bostr.13129s0362, Bostr.13129s0363, Bostr.13129s0372,
Bostr.13129s0419, Bostr.13129s0425, Bostr.13129s0444, Bostr.13129s0445, Bostr.13129s0472, Bostr.13129s0483, Bostr.13158s0018, Bostr.13158s0023, Bostr.13158s0217, Bostr.13158s0241, Bostr.13158s0282, Bostr.13175s0035, Bostr.13175s0055, Bostr.13404s0004, Bostr.13553s0003, Bostr.13671s0043, Bostr.13671s0048, Bostr.13671s0052, Bostr.13671s0071, Bostr.13671s0208, Bostr.13671s0368, Bostr.13671s0387, Bostr.13671s0408, Bostr.1460s0029, Bostr.1460s0031,
Bostr.1460s0056, Bostr.1460s0188, Bostr.1460s0189, Bostr.1460s0194, Bostr.15654s0062, Bostr.15697s0046, Bostr.15697s0175, Bostr.15697s0179, Bostr.15697s0218, Bostr.15697s0361, Bostr.15774s0051, Bostr.15774s0069, Bostr.15774s0166, Bostr.15774s0167, Bostr.15774s0223, Bostr.15774s0225, Bostr.17016s0013, Bostr.17584s0010, Bostr.1774s0016, Bostr.17775s0005, Bostr.17775s0029, Bostr.18351s0034, Bostr.18351s0066, Bostr.18351s0073, Bostr.18351s0162,
Bostr.18351s0269, Bostr.18351s0276, Bostr.18351s0431, Bostr.18351s0439, Bostr.18473s0046, Bostr.18473s0060, Bostr.18473s0075, Bostr.18473s0090, Bostr.18473s0195, Bostr.18473s0260, Bostr.19046s0013, Bostr.19046s0035, Bostr.19424s0255, Bostr.19424s0424, Bostr.19424s0537, Bostr.19424s0567, Bostr.19424s0670, Bostr.19424s0677, Bostr.19424s0688, Bostr.19424s0725, Bostr.19424s0776, Bostr.19424s0954, Bostr.19424s0957, Bostr.19424s0973, Bostr.19424s0990,
Bostr.19424s0991, Bostr.19424s1010, Bostr.19424s1011, Bostr.19424s1076, Bostr.19424s1077, Bostr.19424s1116, Bostr.19424s1124, Bostr.19424s1132, Bostr.19424s1133, Bostr.19427s0008, Bostr.20055s0103, Bostr.20129s0001, Bostr.20129s0095, Bostr.20129s0152, Bostr.20129s0191, Bostr.20129s0266, Bostr.20129s0350, Bostr.20129s0358, Bostr.20129s0446, Bostr.20129s0454, Bostr.20129s0495, Bostr.20129s0533, Bostr.20129s0535, Bostr.20129s0536, Bostr.20129s0538,
Bostr.20129s0541, Bostr.20505s0015, Bostr.20505s0016, Bostr.20505s0080, Bostr.20505s0099, Bostr.20903s0009, Bostr.20903s0010, Bostr.20903s0101, Bostr.20903s0106, Bostr.20903s0166, Bostr.2128s0056, Bostr.2128s0060, Bostr.2128s0084, Bostr.2128s0132, Bostr.2128s0166, Bostr.21554s0014, Bostr.21942s0016, Bostr.2199s0015, Bostr.22157s0009, Bostr.22157s0027, Bostr.22157s0106, Bostr.22157s0118, Bostr.22157s0177, Bostr.22252s0095, Bostr.22252s0096,
Bostr.22252s0251, Bostr.22252s0274, Bostr.22252s0302, Bostr.22252s0310, Bostr.22252s0321, Bostr.22252s0328, Bostr.22252s0329, Bostr.22495s0006, Bostr.23794s0018, Bostr.23794s0054, Bostr.23794s0058, Bostr.23794s0062, Bostr.23794s0167, Bostr.23794s0206, Bostr.23794s0218, Bostr.23794s0239, Bostr.23794s0313, Bostr.23794s0319, Bostr.23794s0352, Bostr.23794s0353, Bostr.23794s0360, Bostr.23794s0487, Bostr.23794s0502, Bostr.23794s0531, Bostr.23794s0664,
Bostr.23794s0665, Bostr.23794s0733, Bostr.23794s0734, Bostr.23794s0803, Bostr.2392s0060, Bostr.23997s0022, Bostr.23997s0023, Bostr.24399s0014, Bostr.24513s0004, Bostr.24513s0031, Bostr.24513s0132, Bostr.24513s0138, Bostr.24513s0180, Bostr.24513s0224, Bostr.24561s0001, Bostr.25219s0071, Bostr.25219s0254, Bostr.25219s0303, Bostr.25219s0336, Bostr.25219s0337, Bostr.25219s0380, Bostr.25219s0479, Bostr.25219s0487, Bostr.25219s0509, Bostr.25219s0510,
Bostr.25219s0511, Bostr.25219s0514, Bostr.25219s0515, Bostr.25463s0062, Bostr.25463s0149, Bostr.25463s0156, Bostr.25463s0395, Bostr.25542s0035, Bostr.25542s0036, Bostr.25542s0084, Bostr.25542s0160, Bostr.25542s0200, Bostr.2570s0095, Bostr.2570s0123, Bostr.2570s0131, Bostr.2570s0147, Bostr.2570s0160, Bostr.2570s0161, Bostr.2570s0184, Bostr.2570s0188, Bostr.2570s0201, Bostr.2570s0220, Bostr.2570s0231, Bostr.2570s0241, Bostr.2570s0245,
Bostr.2570s0258, Bostr.25993s0022, Bostr.25993s0077, Bostr.25993s0144, Bostr.25993s0145, Bostr.25993s0154, Bostr.25993s0183, Bostr.25993s0210, Bostr.25993s0233, Bostr.25993s0234, Bostr.25993s0274, Bostr.25993s0443, Bostr.25993s0444, Bostr.25993s0506, Bostr.25993s0597, Bostr.2618s0041, Bostr.26326s0005, Bostr.2647s0002, Bostr.26527s0045, Bostr.26527s0097, Bostr.26527s0302, Bostr.26527s0336, Bostr.26527s0345, Bostr.26527s0363, Bostr.26527s0391,
Bostr.26527s0471, Bostr.26675s0004, Bostr.26675s0154, Bostr.26675s0217, Bostr.26675s0233, Bostr.26675s0372, Bostr.26675s0400, Bostr.26833s0015, Bostr.26833s0141, Bostr.26833s0153, Bostr.26833s0260, Bostr.26833s0284, Bostr.26833s0285, Bostr.26833s0353, Bostr.26833s0399, Bostr.26833s0406, Bostr.26833s0427, Bostr.26833s0428, Bostr.26833s0509, Bostr.26833s0612, Bostr.26833s0650, Bostr.26833s0720, Bostr.26833s0745, Bostr.26833s0891, Bostr.26833s0902,
Bostr.26959s0095, Bostr.26959s0151, Bostr.26959s0157, Bostr.26959s0232, Bostr.26959s0404, Bostr.26959s0413, Bostr.27895s0151, Bostr.27895s0155, Bostr.27991s0076, Bostr.27991s0160, Bostr.27991s0183, Bostr.28243s0025, Bostr.28625s0002, Bostr.28625s0006, Bostr.28625s0075, Bostr.28625s0292, Bostr.28625s0293, Bostr.28625s0320, Bostr.2902s0062, Bostr.2902s0209, Bostr.2902s0233, Bostr.2902s0257, Bostr.2902s0366, Bostr.2902s0367, Bostr.29044s0019,
Bostr.29223s0110, Bostr.29223s0175, Bostr.29344s0006, Bostr.29505s0024, Bostr.29514s0002, Bostr.29827s0003, Bostr.29827s0051, Bostr.29827s0058, Bostr.29827s0082, Bostr.29827s0198, Bostr.29827s0268, Bostr.29827s0274, Bostr.2983s0126, Bostr.30057s0045, Bostr.30275s0007, Bostr.30275s0023, Bostr.30275s0104, Bostr.30275s0162, Bostr.30275s0169, Bostr.30275s0185, Bostr.30275s0214, Bostr.30275s0215, Bostr.30275s0290, Bostr.30275s0291, Bostr.30275s0337,
Bostr.3127s0002, Bostr.3148s0011, Bostr.3148s0084, Bostr.3148s0124, Bostr.3148s0214, Bostr.3288s0039, Bostr.3288s0052, Bostr.3288s0053, Bostr.3288s0082, Bostr.3288s0083, Bostr.3288s0138, Bostr.3359s0030, Bostr.3359s0095, Bostr.3359s0096, Bostr.3359s0106, Bostr.3359s0163, Bostr.3359s0180, Bostr.3640s0015, Bostr.3640s0040, Bostr.3640s0055, Bostr.3640s0166, Bostr.3751s0011, Bostr.3751s0020, Bostr.3877s0034, Bostr.4824s0045,
Bostr.4824s0069, Bostr.5022s0036, Bostr.5022s0038, Bostr.5022s0039, Bostr.5022s0053, Bostr.5022s0057, Bostr.5022s0058, Bostr.5325s0009, Bostr.5325s0095, Bostr.6192s0013, Bostr.6251s0045, Bostr.6251s0083, Bostr.6251s0103, Bostr.6251s0131, Bostr.6251s0145, Bostr.6251s0161, Bostr.6758s0024, Bostr.6769s0006, Bostr.6864s0006, Bostr.6864s0018, Bostr.6864s0031, Bostr.6864s0128, Bostr.6864s0138, Bostr.6864s0169, Bostr.6864s0229,
Bostr.6864s0289, Bostr.7128s0015, Bostr.7128s0021, Bostr.7128s0024, Bostr.7128s0025, Bostr.7128s0129, Bostr.7128s0130, Bostr.7128s0218, Bostr.7128s0219, Bostr.7128s0231, Bostr.7128s0277, Bostr.7128s0278, Bostr.7128s0287, Bostr.7128s0376, Bostr.7128s0406, Bostr.7128s0457, Bostr.7128s0644, Bostr.7128s0687, Bostr.7200s0045, Bostr.7200s0046, Bostr.7200s0143, Bostr.7305s0021, Bostr.7305s0069, Bostr.7365s0031, Bostr.7867s0029,
Bostr.7867s0053, Bostr.7867s0065, Bostr.7867s0232, Bostr.7867s0418, Bostr.7867s0449, Bostr.7867s0470, Bostr.7867s0513, Bostr.7867s0516, Bostr.7867s0517, Bostr.7867s0571, Bostr.7867s0605, Bostr.7867s0633, Bostr.7867s0634, Bostr.7867s0653, Bostr.7867s0787, Bostr.7867s0799, Bostr.7867s0800, Bostr.7867s0866, Bostr.7867s0927, Bostr.7867s0956, Bostr.7867s0973, Bostr.7867s1093, Bostr.7867s1108, Bostr.7867s1251, Bostr.7867s1259,
Bostr.7867s1261, Bostr.7867s1278, Bostr.7867s1283, Bostr.7867s1299, Bostr.7867s1330, Bostr.7867s1399, Bostr.7867s1406, Bostr.7867s1538, Bostr.7867s1597, Bostr.7867s1622, Bostr.7903s0007, Bostr.7903s0026, Bostr.7903s0044, Bostr.7903s0049, Bostr.7903s0063, Bostr.8819s0001, Bostr.8819s0069, Bostr.9081s0005, Bostr.9345s0001, Bostr.9345s0008, Bostr.9345s0019, Bostr.9345s0035

Targets with a motif in a conserved element (1141):
Bostr.0124s0013, Bostr.0124s0014, Bostr.0124s0038, Bostr.0124s0052, Bostr.0124s0085, Bostr.0124s0086, Bostr.0124s0138, Bostr.0124s0173, Bostr.0124s0174, Bostr.0124s0179, Bostr.0124s0181, Bostr.0556s0066, Bostr.0556s0067, Bostr.0556s0078, Bostr.0556s0094, Bostr.0556s0123, Bostr.0556s0170, Bostr.0556s0182, Bostr.0556s0258, Bostr.0556s0260, Bostr.0556s0313, Bostr.0556s0314, Bostr.0556s0327, Bostr.0556s0331, Bostr.0556s0342,
Bostr.0556s0348, Bostr.0556s0478, Bostr.0556s0523, Bostr.0556s0579, Bostr.0556s0609, Bostr.0556s0705, Bostr.0556s0718, Bostr.0556s0769, Bostr.0556s0792, Bostr.0556s0793, Bostr.0568s0003, Bostr.0568s0006, Bostr.0568s0015, Bostr.0568s0024, Bostr.0568s0031, Bostr.0568s0035, Bostr.0568s0068, Bostr.0568s0108, Bostr.0568s0149, Bostr.0568s0168, Bostr.0568s0171, Bostr.0568s0190, Bostr.0568s0254, Bostr.0568s0260, Bostr.0568s0262,
Bostr.0568s0263, Bostr.0568s0267, Bostr.0568s0274, Bostr.0568s0280, Bostr.0568s0291, Bostr.0568s0322, Bostr.0568s0328, Bostr.0568s0338, Bostr.0568s0373, Bostr.0568s0470, Bostr.0568s0473, Bostr.0568s0496, Bostr.0568s0501, Bostr.0568s0509, Bostr.0568s0510, Bostr.0568s0521, Bostr.0568s0526, Bostr.0568s0531, Bostr.0568s0541, Bostr.0568s0559, Bostr.0597s0043, Bostr.0597s0075, Bostr.0597s0077, Bostr.0597s0098, Bostr.0597s0114,
Bostr.0597s0120, Bostr.0597s0122, Bostr.0597s0133, Bostr.0597s0164, Bostr.0597s0175, Bostr.0697s0010, Bostr.0697s0021, Bostr.0697s0065, Bostr.0697s0082, Bostr.0697s0105, Bostr.0697s0120, Bostr.0697s0133, Bostr.0697s0152, Bostr.0697s0153, Bostr.0899s0002, Bostr.10040s0012, Bostr.10040s0013, Bostr.10040s0035, Bostr.10040s0100, Bostr.10040s0101, Bostr.10040s0104, Bostr.10040s0196, Bostr.10040s0241, Bostr.10040s0244, Bostr.10058s0037,
Bostr.10064s0006, Bostr.10064s0075, Bostr.10199s0059, Bostr.10199s0077, Bostr.10199s0118, Bostr.10199s0140, Bostr.10199s0157, Bostr.10273s0046, Bostr.10273s0050, Bostr.10273s0097, Bostr.10273s0105, Bostr.10273s0106, Bostr.10273s0154, Bostr.10273s0163, Bostr.10273s0168, Bostr.10273s0215, Bostr.10273s0218, Bostr.10273s0224, Bostr.10273s0225, Bostr.10273s0233, Bostr.10273s0245, Bostr.10273s0281, Bostr.10273s0343, Bostr.10273s0360, Bostr.10273s0434,
Bostr.10273s0443, Bostr.10273s0471, Bostr.10273s0479, Bostr.10689s0042, Bostr.10689s0061, Bostr.10689s0078, Bostr.10689s0096, Bostr.10689s0097, Bostr.10689s0119, Bostr.10689s0130, Bostr.11568s0010, Bostr.11568s0012, Bostr.11793s0003, Bostr.11793s0022, Bostr.11793s0023, Bostr.11793s0032, Bostr.11793s0036, Bostr.11793s0037, Bostr.11793s0043, Bostr.11793s0061, Bostr.11793s0118, Bostr.11793s0127, Bostr.12302s0010, Bostr.12302s0083, Bostr.12302s0102,
Bostr.12302s0104, Bostr.12302s0124, Bostr.12302s0129, Bostr.12302s0141, Bostr.12302s0159, Bostr.12302s0164, Bostr.12645s0001, Bostr.12645s0002, Bostr.12659s0014, Bostr.12659s0021, Bostr.12659s0022, Bostr.12659s0028, Bostr.12659s0029, Bostr.12659s0083, Bostr.12659s0094, Bostr.12659s0100, Bostr.12659s0120, Bostr.12659s0125, Bostr.12659s0127, Bostr.12659s0133, Bostr.12659s0151, Bostr.12659s0190, Bostr.12659s0202, Bostr.12659s0302, Bostr.12659s0312,
Bostr.12659s0348, Bostr.12659s0413, Bostr.12659s0421, Bostr.12722s0002, Bostr.12722s0030, Bostr.12722s0036, Bostr.13083s0023, Bostr.13129s0027, Bostr.13129s0050, Bostr.13129s0055, Bostr.13129s0074, Bostr.13129s0075, Bostr.13129s0092, Bostr.13129s0127, Bostr.13129s0154, Bostr.13129s0161, Bostr.13129s0162, Bostr.13129s0163, Bostr.13129s0172, Bostr.13129s0173, Bostr.13129s0229, Bostr.13129s0250, Bostr.13129s0255, Bostr.13129s0282, Bostr.13129s0343,
Bostr.13129s0369, Bostr.13129s0403, Bostr.13129s0404, Bostr.13129s0405, Bostr.13129s0414, Bostr.13129s0426, Bostr.13129s0448, Bostr.13129s0490, Bostr.13129s0494, Bostr.13129s0497, Bostr.13158s0021, Bostr.13158s0095, Bostr.13158s0096, Bostr.13158s0106, Bostr.13158s0118, Bostr.13158s0140, Bostr.13158s0151, Bostr.13158s0182, Bostr.13158s0196, Bostr.13158s0240, Bostr.13158s0272, Bostr.13158s0285, Bostr.13158s0289, Bostr.13158s0290, Bostr.13158s0294,
Bostr.13158s0319, Bostr.13158s0333, Bostr.13158s0350, Bostr.13158s0353, Bostr.13158s0354, Bostr.13158s0359, Bostr.13175s0015, Bostr.13175s0021, Bostr.13175s0029, Bostr.13175s0031, Bostr.13175s0051, Bostr.13175s0100, Bostr.13175s0101, Bostr.13208s0005, Bostr.13208s0046, Bostr.13208s0047, Bostr.13218s0001, Bostr.13404s0056, Bostr.13671s0001, Bostr.13671s0050, Bostr.13671s0075, Bostr.13671s0078, Bostr.13671s0132, Bostr.13671s0148, Bostr.13671s0149,
Bostr.13671s0177, Bostr.13671s0203, Bostr.13671s0243, Bostr.13671s0244, Bostr.13671s0257, Bostr.13671s0258, Bostr.13671s0278, Bostr.13671s0291, Bostr.13671s0306, Bostr.13671s0370, Bostr.13671s0446, Bostr.13671s0458, Bostr.13671s0465, Bostr.14419s0053, Bostr.14419s0061, Bostr.14419s0062, Bostr.14419s0068, Bostr.14419s0069, Bostr.14547s0016, Bostr.1460s0008, Bostr.1460s0009, Bostr.1460s0021, Bostr.1460s0069, Bostr.1460s0113, Bostr.1460s0134,
Bostr.1460s0135, Bostr.1460s0142, Bostr.1460s0172, Bostr.14881s0003, Bostr.14881s0010, Bostr.15654s0016, Bostr.15654s0046, Bostr.15654s0065, Bostr.15697s0013, Bostr.15697s0057, Bostr.15697s0063, Bostr.15697s0068, Bostr.15697s0072, Bostr.15697s0085, Bostr.15697s0107, Bostr.15697s0122, Bostr.15697s0162, Bostr.15697s0189, Bostr.15697s0196, Bostr.15697s0199, Bostr.15697s0200, Bostr.15697s0216, Bostr.15697s0227, Bostr.15697s0236, Bostr.15697s0375,
Bostr.15697s0382, Bostr.15697s0423, Bostr.15697s0424, Bostr.15697s0455, Bostr.15774s0039, Bostr.15774s0059, Bostr.15774s0102, Bostr.15774s0140, Bostr.15774s0203, Bostr.15774s0233, Bostr.15774s0245, Bostr.15774s0253, Bostr.15774s0254, Bostr.15774s0256, Bostr.15774s0347, Bostr.15860s0005, Bostr.1601s0004, Bostr.16335s0050, Bostr.16335s0073, Bostr.16335s0074, Bostr.16335s0080, Bostr.16335s0085, Bostr.18351s0012, Bostr.18351s0027, Bostr.18351s0061,
Bostr.18351s0074, Bostr.18351s0255, Bostr.18351s0277, Bostr.18351s0282, Bostr.18351s0311, Bostr.18351s0331, Bostr.18351s0333, Bostr.18351s0380, Bostr.18351s0401, Bostr.18351s0422, Bostr.18351s0423, Bostr.18351s0429, Bostr.18351s0430, Bostr.18473s0012, Bostr.18473s0024, Bostr.18473s0032, Bostr.18473s0101, Bostr.18473s0104, Bostr.18473s0109, Bostr.18473s0114, Bostr.18473s0131, Bostr.18473s0159, Bostr.18473s0166, Bostr.18473s0238, Bostr.18473s0254,
Bostr.18473s0270, Bostr.18473s0284, Bostr.18473s0305, Bostr.18473s0319, Bostr.18473s0347, Bostr.18473s0348, Bostr.18473s0362, Bostr.19046s0026, Bostr.19046s0043, Bostr.19046s0044, Bostr.19046s0068, Bostr.19046s0078, Bostr.19046s0079, Bostr.19424s0036, Bostr.19424s0065, Bostr.19424s0078, Bostr.19424s0108, Bostr.19424s0111, Bostr.19424s0120, Bostr.19424s0179, Bostr.19424s0200, Bostr.19424s0210, Bostr.19424s0228, Bostr.19424s0239, Bostr.19424s0273,
Bostr.19424s0279, Bostr.19424s0280, Bostr.19424s0321, Bostr.19424s0347, Bostr.19424s0351, Bostr.19424s0360, Bostr.19424s0361, Bostr.19424s0363, Bostr.19424s0399, Bostr.19424s0420, Bostr.19424s0427, Bostr.19424s0450, Bostr.19424s0526, Bostr.19424s0563, Bostr.19424s0582, Bostr.19424s0616, Bostr.19424s0629, Bostr.19424s0659, Bostr.19424s0660, Bostr.19424s0705, Bostr.19424s0739, Bostr.19424s0740, Bostr.19424s0778, Bostr.19424s0788, Bostr.19424s0789,
Bostr.19424s0796, Bostr.19424s0808, Bostr.19424s0820, Bostr.19424s0821, Bostr.19424s0842, Bostr.19424s0848, Bostr.19424s0851, Bostr.19424s0879, Bostr.19424s0902, Bostr.19424s0903, Bostr.19424s0906, Bostr.19424s0907, Bostr.19424s0908, Bostr.19424s0917, Bostr.19424s0926, Bostr.19424s0927, Bostr.19424s0938, Bostr.19424s0939, Bostr.19424s0964, Bostr.19424s0969, Bostr.19424s1013, Bostr.19424s1046, Bostr.19424s1057, Bostr.19424s1091, Bostr.19424s1092,
Bostr.19424s1103, Bostr.19424s1131, Bostr.19427s0015, Bostr.19427s0023, Bostr.20055s0040, Bostr.20055s0042, Bostr.20055s0043, Bostr.20055s0044, Bostr.20055s0075, Bostr.20055s0101, Bostr.20129s0037, Bostr.20129s0043, Bostr.20129s0044, Bostr.20129s0063, Bostr.20129s0090, Bostr.20129s0158, Bostr.20129s0160, Bostr.20129s0182, Bostr.20129s0184, Bostr.20129s0201, Bostr.20129s0209, Bostr.20129s0230, Bostr.20129s0233, Bostr.20129s0296, Bostr.20129s0304,
Bostr.20129s0341, Bostr.20129s0345, Bostr.20129s0355, Bostr.20129s0390, Bostr.20129s0440, Bostr.20129s0453, Bostr.20129s0506, Bostr.20129s0528, Bostr.2021s0109, Bostr.2021s0123, Bostr.2021s0132, Bostr.20505s0040, Bostr.20505s0041, Bostr.20505s0042, Bostr.20505s0057, Bostr.20505s0070, Bostr.20505s0075, Bostr.20505s0087, Bostr.20505s0088, Bostr.20505s0094, Bostr.20505s0105, Bostr.20505s0107, Bostr.20903s0005, Bostr.20903s0053, Bostr.20903s0062,
Bostr.20903s0063, Bostr.20903s0065, Bostr.20903s0103, Bostr.20903s0168, Bostr.20910s0009, Bostr.20910s0012, Bostr.20910s0015, Bostr.20968s0003, Bostr.2128s0005, Bostr.2128s0011, Bostr.2128s0123, Bostr.2128s0127, Bostr.2128s0169, Bostr.2128s0171, Bostr.21942s0014, Bostr.2199s0002, Bostr.2199s0018, Bostr.22157s0008, Bostr.22157s0050, Bostr.22157s0068, Bostr.22157s0083, Bostr.22157s0142, Bostr.22157s0152, Bostr.22252s0058, Bostr.22252s0060,
Bostr.22252s0080, Bostr.22252s0081, Bostr.22252s0107, Bostr.22252s0108, Bostr.22252s0112, Bostr.22252s0127, Bostr.22252s0131, Bostr.22252s0134, Bostr.22252s0164, Bostr.22252s0188, Bostr.22252s0189, Bostr.22252s0206, Bostr.22252s0278, Bostr.22252s0279, Bostr.22252s0284, Bostr.22252s0288, Bostr.22252s0290, Bostr.22252s0306, Bostr.22252s0342, Bostr.22252s0348, Bostr.23794s0024, Bostr.23794s0072, Bostr.23794s0075, Bostr.23794s0085, Bostr.23794s0086,
Bostr.23794s0087, Bostr.23794s0102, Bostr.23794s0121, Bostr.23794s0154, Bostr.23794s0157, Bostr.23794s0162, Bostr.23794s0170, Bostr.23794s0194, Bostr.23794s0202, Bostr.23794s0220, Bostr.23794s0225, Bostr.23794s0226, Bostr.23794s0241, Bostr.23794s0262, Bostr.23794s0266, Bostr.23794s0303, Bostr.23794s0351, Bostr.23794s0357, Bostr.23794s0367, Bostr.23794s0387, Bostr.23794s0403, Bostr.23794s0430, Bostr.23794s0464, Bostr.23794s0474, Bostr.23794s0476,
Bostr.23794s0525, Bostr.23794s0562, Bostr.23794s0568, Bostr.23794s0569, Bostr.23794s0577, Bostr.23794s0597, Bostr.23794s0598, Bostr.23794s0599, Bostr.23794s0607, Bostr.23794s0608, Bostr.23794s0649, Bostr.23794s0708, Bostr.23794s0713, Bostr.23794s0784, Bostr.23794s0809, Bostr.23794s0831, Bostr.23794s0856, Bostr.23794s0857, Bostr.2392s0041, Bostr.2392s0048, Bostr.24399s0001, Bostr.24399s0034, Bostr.24399s0036, Bostr.24513s0056, Bostr.24513s0061,
Bostr.24513s0112, Bostr.24513s0128, Bostr.24513s0179, Bostr.24513s0190, Bostr.24513s0217, Bostr.25219s0003, Bostr.25219s0037, Bostr.25219s0040, Bostr.25219s0069, Bostr.25219s0090, Bostr.25219s0094, Bostr.25219s0113, Bostr.25219s0117, Bostr.25219s0120, Bostr.25219s0223, Bostr.25219s0224, Bostr.25219s0245, Bostr.25219s0265, Bostr.25219s0276, Bostr.25219s0299, Bostr.25219s0307, Bostr.25219s0310, Bostr.25219s0311, Bostr.25219s0394, Bostr.25219s0395,
Bostr.25219s0413, Bostr.25219s0422, Bostr.25219s0463, Bostr.25219s0468, Bostr.25219s0486, Bostr.25219s0527, Bostr.25219s0544, Bostr.25219s0545, Bostr.25219s0555, Bostr.25375s0016, Bostr.25463s0046, Bostr.25463s0055, Bostr.25463s0081, Bostr.25463s0212, Bostr.25463s0214, Bostr.25463s0225, Bostr.25463s0239, Bostr.25463s0243, Bostr.25463s0247, Bostr.25463s0271, Bostr.25463s0281, Bostr.25463s0349, Bostr.25463s0354, Bostr.25463s0394, Bostr.25494s0043,
Bostr.25494s0048, Bostr.25494s0049, Bostr.25542s0012, Bostr.25542s0013, Bostr.25542s0018, Bostr.25542s0066, Bostr.25542s0100, Bostr.25542s0122, Bostr.25542s0123, Bostr.25542s0141, Bostr.25542s0161, Bostr.25542s0166, Bostr.25542s0176, Bostr.25542s0177, Bostr.25542s0189, Bostr.25542s0230, Bostr.25542s0236, Bostr.25570s0009, Bostr.2570s0005, Bostr.2570s0028, Bostr.2570s0067, Bostr.2570s0101, Bostr.2570s0164, Bostr.2570s0206, Bostr.2570s0211,
Bostr.2570s0242, Bostr.2570s0252, Bostr.2570s0265, Bostr.2570s0268, Bostr.2570s0287, Bostr.2570s0310, Bostr.25993s0003, Bostr.25993s0024, Bostr.25993s0060, Bostr.25993s0174, Bostr.25993s0181, Bostr.25993s0223, Bostr.25993s0224, Bostr.25993s0230, Bostr.25993s0243, Bostr.25993s0275, Bostr.25993s0293, Bostr.25993s0295, Bostr.25993s0298, Bostr.25993s0337, Bostr.25993s0366, Bostr.25993s0367, Bostr.25993s0371, Bostr.25993s0372, Bostr.25993s0388,
Bostr.25993s0395, Bostr.25993s0432, Bostr.25993s0515, Bostr.25993s0591, Bostr.26092s0002, Bostr.2618s0006, Bostr.2618s0009, Bostr.2618s0016, Bostr.2618s0027, Bostr.2618s0038, Bostr.2618s0063, Bostr.26326s0026, Bostr.26326s0063, Bostr.26326s0073, Bostr.26326s0093, Bostr.26326s0094, Bostr.26326s0104, Bostr.26326s0156, Bostr.26326s0160, Bostr.26527s0040, Bostr.26527s0041, Bostr.26527s0081, Bostr.26527s0115, Bostr.26527s0131, Bostr.26527s0136,
Bostr.26527s0144, Bostr.26527s0205, Bostr.26527s0232, Bostr.26527s0243, Bostr.26527s0277, Bostr.26527s0278, Bostr.26527s0324, Bostr.26527s0353, Bostr.26527s0359, Bostr.26527s0408, Bostr.26527s0418, Bostr.26527s0442, Bostr.26675s0024, Bostr.26675s0035, Bostr.26675s0037, Bostr.26675s0162, Bostr.26675s0193, Bostr.26675s0208, Bostr.26675s0212, Bostr.26675s0263, Bostr.26675s0281, Bostr.26675s0294, Bostr.26675s0321, Bostr.26675s0346, Bostr.26675s0384,
Bostr.26675s0405, Bostr.26675s0415, Bostr.26675s0436, Bostr.26675s0437, Bostr.26833s0005, Bostr.26833s0033, Bostr.26833s0046, Bostr.26833s0060, Bostr.26833s0072, Bostr.26833s0073, Bostr.26833s0088, Bostr.26833s0094, Bostr.26833s0105, Bostr.26833s0123, Bostr.26833s0142, Bostr.26833s0143, Bostr.26833s0154, Bostr.26833s0174, Bostr.26833s0180, Bostr.26833s0191, Bostr.26833s0198, Bostr.26833s0304, Bostr.26833s0338, Bostr.26833s0375, Bostr.26833s0473,
Bostr.26833s0498, Bostr.26833s0526, Bostr.26833s0587, Bostr.26833s0658, Bostr.26833s0677, Bostr.26833s0697, Bostr.26833s0707, Bostr.26833s0712, Bostr.26833s0713, Bostr.26833s0735, Bostr.26833s0736, Bostr.26833s0737, Bostr.26833s0742, Bostr.26833s0744, Bostr.26833s0753, Bostr.26833s0812, Bostr.26833s0864, Bostr.26833s0897, Bostr.26833s0900, Bostr.26833s0942, Bostr.26833s0952, Bostr.26959s0006, Bostr.26959s0008, Bostr.26959s0011, Bostr.26959s0119,
Bostr.26959s0147, Bostr.26959s0165, Bostr.26959s0173, Bostr.26959s0189, Bostr.26959s0190, Bostr.26959s0205, Bostr.26959s0231, Bostr.26959s0233, Bostr.26959s0247, Bostr.26959s0272, Bostr.26959s0360, Bostr.26959s0417, Bostr.27895s0050, Bostr.27895s0059, Bostr.27895s0074, Bostr.27895s0125, Bostr.27895s0164, Bostr.27895s0169, Bostr.27895s0170, Bostr.27991s0003, Bostr.27991s0019, Bostr.27991s0020, Bostr.27991s0026, Bostr.27991s0063, Bostr.27991s0078,
Bostr.27991s0189, Bostr.27991s0191, Bostr.27991s0219, Bostr.28243s0060, Bostr.28625s0146, Bostr.28625s0153, Bostr.28625s0178, Bostr.28625s0179, Bostr.28625s0188, Bostr.28625s0190, Bostr.28625s0197, Bostr.28625s0198, Bostr.28625s0215, Bostr.28625s0219, Bostr.28625s0264, Bostr.28625s0295, Bostr.28794s0002, Bostr.28794s0016, Bostr.2902s0021, Bostr.2902s0022, Bostr.2902s0028, Bostr.2902s0034, Bostr.2902s0043, Bostr.2902s0075, Bostr.2902s0107,
Bostr.2902s0112, Bostr.2902s0137, Bostr.2902s0144, Bostr.2902s0162, Bostr.2902s0165, Bostr.2902s0218, Bostr.2902s0220, Bostr.2902s0231, Bostr.2902s0232, Bostr.2902s0266, Bostr.2902s0280, Bostr.2902s0336, Bostr.2902s0372, Bostr.29044s0040, Bostr.29044s0062, Bostr.29044s0101, Bostr.29044s0104, Bostr.29044s0110, Bostr.29223s0040, Bostr.29223s0041, Bostr.29223s0101, Bostr.29223s0102, Bostr.29223s0112, Bostr.29223s0123, Bostr.29223s0126,
Bostr.29223s0136, Bostr.29223s0145, Bostr.29268s0001, Bostr.29344s0001, Bostr.29344s0011, Bostr.29827s0001, Bostr.29827s0054, Bostr.29827s0064, Bostr.29827s0159, Bostr.29827s0244, Bostr.29827s0253, Bostr.29827s0277, Bostr.29827s0283, Bostr.2983s0044, Bostr.2983s0088, Bostr.2983s0144, Bostr.2983s0170, Bostr.2983s0172, Bostr.2983s0181, Bostr.2983s0184, Bostr.2983s0185, Bostr.2983s0205, Bostr.2983s0223, Bostr.30275s0009, Bostr.30275s0022,
Bostr.30275s0026, Bostr.30275s0061, Bostr.30275s0065, Bostr.30275s0134, Bostr.30275s0147, Bostr.30275s0165, Bostr.30275s0195, Bostr.30275s0240, Bostr.30275s0302, Bostr.30275s0321, Bostr.30275s0322, Bostr.30275s0349, Bostr.30275s0351, Bostr.30275s0416, Bostr.30275s0475, Bostr.3148s0023, Bostr.3148s0027, Bostr.3148s0132, Bostr.3148s0142, Bostr.3148s0166, Bostr.3148s0198, Bostr.3148s0267, Bostr.3148s0269, Bostr.3148s0270, Bostr.3148s0280,
Bostr.3279s0017, Bostr.3288s0025, Bostr.3288s0034, Bostr.3288s0058, Bostr.3288s0073, Bostr.3288s0089, Bostr.3288s0090, Bostr.3288s0102, Bostr.3288s0133, Bostr.3288s0168, Bostr.3288s0169, Bostr.3288s0175, Bostr.3288s0214, Bostr.3359s0038, Bostr.3359s0042, Bostr.3359s0046, Bostr.3359s0089, Bostr.3359s0110, Bostr.3359s0133, Bostr.3359s0134, Bostr.3359s0135, Bostr.3359s0181, Bostr.3640s0003, Bostr.3640s0005, Bostr.3640s0006,
Bostr.3640s0014, Bostr.3640s0020, Bostr.3640s0049, Bostr.3640s0054, Bostr.3640s0065, Bostr.3640s0067, Bostr.3640s0093, Bostr.3640s0100, Bostr.3640s0150, Bostr.3640s0179, Bostr.3751s0003, Bostr.3877s0035, Bostr.3877s0058, Bostr.4824s0055, Bostr.4824s0062, Bostr.4824s0064, Bostr.4824s0071, Bostr.4825s0007, Bostr.4825s0015, Bostr.5022s0010, Bostr.5022s0034, Bostr.5022s0044, Bostr.5022s0099, Bostr.5022s0107, Bostr.5022s0108,
Bostr.5022s0143, Bostr.5022s0159, Bostr.5224s0004, Bostr.5325s0034, Bostr.5325s0043, Bostr.5325s0096, Bostr.5325s0110, Bostr.5325s0111, Bostr.5325s0124, Bostr.5325s0132, Bostr.5325s0141, Bostr.5763s0013, Bostr.5763s0014, Bostr.5763s0031, Bostr.5763s0055, Bostr.5763s0067, Bostr.5763s0068, Bostr.5763s0080, Bostr.6251s0013, Bostr.6251s0051, Bostr.6251s0057, Bostr.6251s0059, Bostr.6251s0062, Bostr.6251s0102, Bostr.6251s0130,
Bostr.6251s0164, Bostr.6758s0017, Bostr.6758s0034, Bostr.6758s0065, Bostr.6758s0076, Bostr.6758s0084, Bostr.6864s0027, Bostr.6864s0036, Bostr.6864s0045, Bostr.6864s0047, Bostr.6864s0048, Bostr.6864s0069, Bostr.6864s0079, Bostr.6864s0165, Bostr.6864s0168, Bostr.6864s0196, Bostr.6864s0200, Bostr.6864s0222, Bostr.6864s0225, Bostr.6864s0245, Bostr.6864s0249, Bostr.7128s0034, Bostr.7128s0061, Bostr.7128s0067, Bostr.7128s0074,
Bostr.7128s0081, Bostr.7128s0138, Bostr.7128s0153, Bostr.7128s0184, Bostr.7128s0240, Bostr.7128s0251, Bostr.7128s0252, Bostr.7128s0258, Bostr.7128s0270, Bostr.7128s0282, Bostr.7128s0300, Bostr.7128s0428, Bostr.7128s0461, Bostr.7128s0477, Bostr.7128s0512, Bostr.7128s0552, Bostr.7128s0574, Bostr.7128s0606, Bostr.7128s0607, Bostr.7128s0634, Bostr.7128s0635, Bostr.7128s0661, Bostr.7128s0678, Bostr.7200s0024, Bostr.7200s0030,
Bostr.7200s0051, Bostr.7200s0082, Bostr.7200s0095, Bostr.7200s0191, Bostr.7305s0031, Bostr.7305s0083, Bostr.7305s0087, Bostr.7365s0023, Bostr.7365s0024, Bostr.7365s0055, Bostr.7365s0057, Bostr.7867s0006, Bostr.7867s0040, Bostr.7867s0099, Bostr.7867s0148, Bostr.7867s0160, Bostr.7867s0208, Bostr.7867s0290, Bostr.7867s0312, Bostr.7867s0320, Bostr.7867s0326, Bostr.7867s0336, Bostr.7867s0346, Bostr.7867s0365, Bostr.7867s0407,
Bostr.7867s0451, Bostr.7867s0478, Bostr.7867s0512, Bostr.7867s0532, Bostr.7867s0575, Bostr.7867s0654, Bostr.7867s0675, Bostr.7867s0683, Bostr.7867s0701, Bostr.7867s0707, Bostr.7867s0708, Bostr.7867s0715, Bostr.7867s0739, Bostr.7867s0763, Bostr.7867s0828, Bostr.7867s0830, Bostr.7867s0831, Bostr.7867s0833, Bostr.7867s0834, Bostr.7867s0844, Bostr.7867s0926, Bostr.7867s0931, Bostr.7867s0941, Bostr.7867s0943, Bostr.7867s0949,
Bostr.7867s0975, Bostr.7867s0977, Bostr.7867s0988, Bostr.7867s1034, Bostr.7867s1084, Bostr.7867s1135, Bostr.7867s1138, Bostr.7867s1141, Bostr.7867s1157, Bostr.7867s1171, Bostr.7867s1200, Bostr.7867s1202, Bostr.7867s1225, Bostr.7867s1237, Bostr.7867s1246, Bostr.7867s1254, Bostr.7867s1272, Bostr.7867s1343, Bostr.7867s1347, Bostr.7867s1385, Bostr.7867s1389, Bostr.7867s1393, Bostr.7867s1398, Bostr.7867s1403, Bostr.7867s1407,
Bostr.7867s1421, Bostr.7867s1423, Bostr.7867s1432, Bostr.7867s1458, Bostr.7867s1468, Bostr.7867s1469, Bostr.7867s1617, Bostr.7867s1626, Bostr.7867s1633, Bostr.7903s0019, Bostr.7903s0029, Bostr.7903s0056, Bostr.7903s0072, Bostr.7903s0078, Bostr.7903s0094, Bostr.7903s0109, Bostr.7903s0131, Bostr.7903s0136, Bostr.7903s0159, Bostr.7903s0167, Bostr.8169s0029, Bostr.8705s0001, Bostr.8705s0015, Bostr.8819s0014, Bostr.8819s0058,
Bostr.8819s0133, Bostr.8819s0178, Bostr.9017s0008, Bostr.9017s0012, Bostr.9345s0009, Bostr.9345s0010, Bostr.9345s0033, Bostr.9345s0043, Bostr.9345s0049, Bostr.9345s0057, Bostr.9345s0064, Bostr.9345s0065, Bostr.9638s0049, Bostr.9638s0072, Bostr.9638s0089, Bostr.9638s0115
